L-methionine biosynthesis via de novo pathway in Olsenella uli DSM 7084

Class: Amino-acid biosynthesis. Proteins placed by automatic annotation (unreviewed entries).

Sub-pathway: L-homoserine from L-aspartate
Step 1 of 3: aspartate kinase (EC 2.7.2.4). Genes: Olsu_0763 (E1QZR2)
  L-aspartate + ATP = 4-phospho-L-aspartate + ADP [RHEA:23776]
Step 2 of 3: aspartate-semialdehyde dehydrogenase (EC 1.2.1.11). Genes: asd (Olsu_0764, E1QZR3)
  L-aspartate 4-semialdehyde + phosphate + NADP(+) = 4-phospho-L-aspartate + NADPH + H(+) [RHEA:24284]
Step 3 of 3: homoserine dehydrogenase (EC 1.1.1.3). Genes: Olsu_0762 (E1QZR1)
  L-homoserine + NAD(+) = L-aspartate 4-semialdehyde + NADH + H(+) [RHEA:15757]
  L-homoserine + NADP(+) = L-aspartate 4-semialdehyde + NADPH + H(+) [RHEA:15761]

Sub-pathway: O-acetyl-L-homoserine from L-homoserine
Step 1 of 1: homoserine O-acetyltransferase (EC 2.3.1.31). Genes: metAA (Olsu_0075, E1QXU5)
  L-homoserine + acetyl-CoA = O-acetyl-L-homoserine + CoA [RHEA:13701]
